Pathway: Folate biosynthesis - Halotia branconii
KEGG pathway hbq00790
Organism: Halotia branconii (Prokaryotes > Bacteria > Cyanobacteriota > Halotia)
Projected from a reference pathway through KEGG orthologs, so not all of it need apply to this organism.
Class: Metabolism > Metabolism of cofactors and vitamins

PreQ1 biosynthesis, GTP => 7-Aminomethyl-7-deazaguanine (module M00988, complete in this genome):
Step 1: GTP => Formamidopyrimidine nucleoside triphosphate. GTP + H2O <=> Formamidopyrimidine nucleoside triphosphate (R00428, EC 3.5.4.16). Catalysed by GTP cyclohydrolase IA: folE (QI031_08545).
Step 2: Formamidopyrimidine nucleoside triphosphate => 2,5-Diaminopyrimidine nucleoside triphosphate. Formamidopyrimidine nucleoside triphosphate + H2O <=> 2,5-Diaminopyrimidine nucleoside triphosphate + Formate (R05046, EC 3.5.4.16). Catalysed by GTP cyclohydrolase IA: folE.
Step 3: 2,5-Diaminopyrimidine nucleoside triphosphate <=> 2,5-Diamino-6-(5'-triphosphoryl-3',4'-trihydroxy-2'-oxopentyl)-amino-4-oxopyrimidine (R05048, EC 3.5.4.16). Catalysed by GTP cyclohydrolase IA: folE.
Step 4: 2,5-Diamino-6-(5'-triphosphoryl-3',4'-trihydroxy-2'-oxopentyl)-amino-4-oxopyrimidine => 7,8-Dihydroneopterin 3'-triphosphate. 7,8-Dihydroneopterin 3'-triphosphate + H2O <=> 2,5-Diamino-6-(5'-triphosphoryl-3',4'-trihydroxy-2'-oxopentyl)-amino-4-oxopyrimidine (R04639, EC 3.5.4.16). Catalysed by GTP cyclohydrolase IA: folE.
Step 5: 7,8-Dihydroneopterin 3'-triphosphate => 6-Carboxy-5,6,7,8-tetrahydropterin. 7,8-Dihydroneopterin 3'-triphosphate + H2O <=> 6-Carboxy-5,6,7,8-tetrahydropterin + Acetaldehyde + Triphosphate (R09959, EC 4.1.2.50). Catalysed by 6-pyruvoyltetrahydropterin/6-carboxytetrahydropterin synthase: QI031_12895.
Step 6: 6-Carboxy-5,6,7,8-tetrahydropterin => 7-Carboxy-7-carbaguanine. 6-Carboxy-5,6,7,8-tetrahydropterin <=> 7-Carboxy-7-carbaguanine + Ammonia (R10002, EC 4.3.99.3). Catalysed by 7-carboxy-7-deazaguanine synthase: QI031_28515.
Step 7: 7-Carboxy-7-carbaguanine => 7-Cyano-7-carbaguanine. 2 ATP + Ammonia + 7-Carboxy-7-carbaguanine <=> 2 AMP + 2 Diphosphate + 7-Cyano-7-carbaguanine (R09978, EC 6.3.4.20). Catalysed by 7-cyano-7-deazaguanine synthase: queC (QI031_05905).
Step 8: 7-Cyano-7-carbaguanine => 7-Aminomethyl-7-carbaguanine. 7-Aminomethyl-7-carbaguanine + 2 NADP+ <=> 7-Cyano-7-carbaguanine + 2 NADPH + 2 H+ (R07605, EC 1.7.1.13). Catalysed by 7-cyano-7-deazaguanine reductase: queF (QI031_07270).

Molybdenum cofactor biosynthesis, GTP => molybdenum cofactor (module M00880, complete in this genome):
Step 1: GTP => (8S)-3',8-Cyclo-7,8-dihydroguanosine 5'-triphosphate. GTP + S-Adenosyl-L-methionine + Reduced acceptor <=> (8S)-3',8-Cyclo-7,8-dihydroguanosine 5'-triphosphate + 5'-Deoxyadenosine + L-Methionine + Acceptor (R09394, EC 4.1.99.22). Catalysed by GTP 3',8-cyclase: moaA (QI031_05175).
Step 2: (8S)-3',8-Cyclo-7,8-dihydroguanosine 5'-triphosphate => Precursor Z. (8S)-3',8-Cyclo-7,8-dihydroguanosine 5'-triphosphate + H2O <=> Precursor Z + Diphosphate (R11372, EC 4.6.1.17). Catalysed by cyclic pyranopterin monophosphate synthase: moaC (QI031_23305).
Step 3: Precursor Z => Molybdopterin. Precursor Z + 2 Thiocarboxy-[sulfur-carrier protein] <=> Molybdopterin + 2 Sulfur-carrier protein (R09395, EC 2.8.1.12). Catalysed by molybdopterin synthase catalytic subunit: QI031_27245.
Step 4: Molybdopterin => Adenylated molybdopterin. ATP + Molybdopterin <=> Diphosphate + Adenylated molybdopterin (R09726, EC 2.7.7.75). Catalysed by molybdopterin adenylyltransferase: QI031_29000.
Step 5: Adenylated molybdopterin => Molybdoenzyme molybdenum cofactor. Adenylated molybdopterin + Molybdate <=> Molybdoenzyme molybdenum cofactor + AMP + H2O (R09735, EC 2.10.1.1). Catalysed by molybdopterin molybdotransferase: QI031_23545.

Tetrahydrofolate biosynthesis, GTP => THF (module M00126, partly present):
Step 1: GTP => Formamidopyrimidine nucleoside triphosphate. Reaction R00428 (folE), as in step 1 of module M00988.
Step 2: Formamidopyrimidine nucleoside triphosphate => 2,5-Diaminopyrimidine nucleoside triphosphate. Reaction R05046 (folE), as in step 2 of module M00988.
Step 3: 2,5-Diaminopyrimidine nucleoside triphosphate => 2,5-Diamino-6-(5'-triphosphoryl-3',4'-trihydroxy-2'-oxopentyl)-amino-4-oxopyrimidine. Reaction R05048 (folE), as in step 3 of module M00988.
Step 4: 2,5-Diamino-6-(5'-triphosphoryl-3',4'-trihydroxy-2'-oxopentyl)-amino-4-oxopyrimidine => 7,8-Dihydroneopterin 3'-triphosphate. Reaction R04639 (folE), as in step 4 of module M00988.
Step 5: 7,8-Dihydroneopterin 3'-triphosphate => Dihydroneopterin phosphate. Reaction R04638. No gene is listed for this step.
Step 6: Dihydroneopterin phosphate => 7,8-Dihydroneopterin. Reaction R04621. No gene is listed for this step.
Alternative to steps 5-6: 7,8-Dihydroneopterin 3'-triphosphate => 7,8-Dihydroneopterin. 7,8-Dihydroneopterin 3'-triphosphate + 3 H2O <=> 7,8-Dihydroneopterin + 3 Orthophosphate (R04620, EC 3.1.3.1). Catalysed by alkaline phosphatase D: QI031_14795, family, QI031_15735.
Step 7: 7,8-Dihydroneopterin => 6-(Hydroxymethyl)-7,8-dihydropterin. 7,8-Dihydroneopterin <=> Glycolaldehyde + 6-(Hydroxymethyl)-7,8-dihydropterin (R03504, EC 4.1.2.25). Catalysed by 7,8-dihydroneopterin aldolase/epimerase/oxygenase: folB (QI031_17440).
Step 8: 6-(Hydroxymethyl)-7,8-dihydropterin => 6-Hydroxymethyl-7,8-dihydropterin diphosphate. ATP + 6-(Hydroxymethyl)-7,8-dihydropterin <=> AMP + 6-Hydroxymethyl-7,8-dihydropterin diphosphate (R03503, EC 2.7.6.3). Catalysed by 2-amino-4-hydroxy-6-hydroxymethyldihydropteridine diphosphokinase: folK (QI031_24160).
Step 9: From the product of step 7: 6-(Hydroxymethyl)-7,8-dihydropterin => Dihydropteroate. 6-(Hydroxymethyl)-7,8-dihydropterin + 4-Aminobenzoate <=> Dihydropteroate + H2O (R03066, EC 2.5.1.15). Catalysed by dihydropteroate synthase: folP (QI031_22570).
Step 10: From the product of step 8: 6-Hydroxymethyl-7,8-dihydropterin diphosphate => Dihydropteroate. 6-Hydroxymethyl-7,8-dihydropterin diphosphate + 4-Aminobenzoate <=> Diphosphate + Dihydropteroate (R03067, EC 2.5.1.15). Catalysed by dihydropteroate synthase: folP.
Step 11: Dihydropteroate => Dihydrofolate. ATP + Dihydropteroate + L-Glutamate <=> ADP + Orthophosphate + Dihydrofolate (R02237, EC 6.3.2.12, 6.3.2.17). Catalysed by dihydrofolate synthase / folylpolyglutamate synthase: QI031_05430.
Step 12: Dihydrofolate <=> Tetrahydrofolate. Reaction R00936 or R00939. No gene is listed for this step.

Further reactions:
GTP => 2,5-Diamino-6-(5-phospho-D-ribosylamino)pyrimidin-4(3H)-one. GTP + 4 H2O <=> Formate + 2,5-Diamino-6-(5-phospho-D-ribosylamino)pyrimidin-4(3H)-one + 2 Orthophosphate (R00425, EC 3.5.4.25). Catalysed by 3,4-dihydroxy 2-butanone 4-phosphate synthase / GTP cyclohydrolase II: ribBA (QI031_24120).
7,8-Dihydroneopterin 3'-triphosphate => 6-Pyruvoyltetrahydropterin. 7,8-Dihydroneopterin 3'-triphosphate <=> 6-Pyruvoyltetrahydropterin + Triphosphate (R04286, EC 4.2.3.12). Catalysed by 6-pyruvoyltetrahydropterin/6-carboxytetrahydropterin synthase: QI031_12895.
7,8-Dihydroneopterin => 7,8-Dihydroxanthopterin. 7,8-Dihydroneopterin + Oxygen <=> 7,8-Dihydroxanthopterin + Formate + Glycolaldehyde (R11037, EC 1.13.11.81). Catalysed by 7,8-dihydroneopterin aldolase/epimerase/oxygenase: folB.
7,8-Dihydroneopterin <=> 7,8-Dihydromonapterin (R11073, EC 5.1.99.8). Catalysed by 7,8-dihydroneopterin aldolase/epimerase/oxygenase: folB.
Tetrahydrofolate <=> THF-L-glutamate. ATP + Tetrahydrofolate + L-Glutamate <=> ADP + Orthophosphate + THF-L-glutamate (R00942, EC 6.3.2.17). Catalysed by dihydrofolate synthase / folylpolyglutamate synthase: QI031_05430.
Tetrahydrobiopterin => 4a-Hydroxytetrahydrobiopterin. L-Phenylalanine + Tetrahydrobiopterin + Oxygen <=> L-Tyrosine + 4a-Hydroxytetrahydrobiopterin (R07211, EC 1.14.16.1). Catalysed by phenylalanine-4-hydroxylase: QI031_01500.
4a-Hydroxytetrahydrobiopterin => Dihydrobiopterin. 4a-Hydroxytetrahydrobiopterin <=> Dihydrobiopterin + H2O (R04734, EC 4.2.1.96). Catalysed by 4a-hydroxytetrahydrobiopterin dehydratase: QI031_00800.
Molybdoenzyme molybdenum cofactor => Guanylyl molybdenum cofactor. Molybdoenzyme molybdenum cofactor + GTP <=> Guanylyl molybdenum cofactor + Diphosphate (R11581, EC 2.7.7.77). Catalysed by molybdenum cofactor guanylyltransferase: QI031_00860.
Molybdoenzyme molybdenum cofactor => Cytidylyl molybdenum cofactor. Molybdoenzyme molybdenum cofactor + CTP <=> Cytidylyl molybdenum cofactor + Diphosphate (R11582, EC 2.7.7.76). Catalysed by molybdenum cofactor cytidylyltransferase: QI031_21510.
Chorismate => 4-Amino-4-deoxychorismate. Chorismate + L-Glutamine <=> 4-Amino-4-deoxychorismate + L-Glutamate (R01716, EC 2.6.1.85). Catalysed by para-aminobenzoate synthetase component I: QI031_18330.
4-Amino-4-deoxychorismate => 4-Aminobenzoate. 4-Amino-4-deoxychorismate <=> 4-Aminobenzoate + Pyruvate (R05553, EC 4.1.3.38). Catalysed by 4-amino-4-deoxychorismate lyase: QI031_24375.
THF-polyglutamate <=> THF-polyglutamate. ATP + THF-polyglutamate(n) + L-Glutamate <=> ADP + Orthophosphate + THF-polyglutamate(n+1) (R04241, EC 6.3.2.17). Catalysed by dihydrofolate synthase / folylpolyglutamate synthase: QI031_05430.

Other genes on the map:
[EC:3.1.3.1]

Compounds on the reference map, across all species:
GTP; Tetrahydrofolate; 5-Phospho-alpha-D-ribose 1-diphosphate; 4-Hydroxybenzoate; Chorismate; Glycolaldehyde; Dihydrobiopterin; Tetrahydrobiopterin; Dihydrofolate; Folate; 4-Aminobenzoate; Sepiapterin; Dihydropteroate; 5,6,7,8-Tetrahydromethanopterin; 6-(Hydroxymethyl)-7,8-dihydropterin; 2,5-Diamino-6-(5-phospho-D-ribosylamino)pyrimidin-4(3H)-one; Pyrimidodiazepine; 7,8-Dihydrobiopterin; THF-polyglutamate; 6-Pyruvoyltetrahydropterin; 6-Lactoyl-5,6,7,8-tetrahydropterin; 6-Hydroxymethyl-7,8-dihydropterin diphosphate; 7,8-Dihydroneopterin; 7,8-Dihydroneopterin 3'-triphosphate; Formamidopyrimidine nucleoside triphosphate; 2,5-Diaminopyrimidine nucleoside triphosphate; Molybdopterin; Dihydroneopterin phosphate; Neopterin; 7,8-Dihydromethanopterin; 2,5-Diamino-6-(5'-triphosphoryl-3',4'-trihydroxy-2'-oxopentyl)-amino-4-oxopyrimidine; Biopterin; THF-L-glutamate; 4-Amino-4-deoxychorismate; 4a-Hydroxytetrahydrobiopterin; 7-Cyano-7-carbaguanine; 7-Aminomethyl-7-carbaguanine; Molybdoenzyme molybdenum cofactor; Precursor Z; Tetrahydrosarcinapterin; Adenylated molybdopterin; Guanylyl molybdenum cofactor; 6-Carboxy-5,6,7,8-tetrahydropterin; 7-Carboxy-7-carbaguanine; L-threo-Tetrahydrobiopterin; 4-(beta-D-Ribofuranosyl)aniline 5'-phosphate; N-[(7,8-Dihydropterin-6-yl)methyl]-4-(beta-D-ribofuranosyl)aniline 5'-phosphate; 7,8-Dihydroneopterin 2'-phosphate; 7,8-Dihydroneopterin 2',3'-cyclic phosphate; 5,6,7,8-Tetrahydromonapterin; 7,8-Dihydromonapterin; 7,8-Dihydroxanthopterin; 7,8-Dihydromonapterin 3'-triphosphate; 4-(beta-D-Ribofuranosyl)phenol 5'-phosphate; (8S)-3',8-Cyclo-7,8-dihydroguanosine 5'-triphosphate; Cytidylyl molybdenum cofactor; Thio-molybdenum cofactor; 6-(1'-Hydroxy-2'-oxopropyl)-tetrahydropterin

Modules complete in this genome:
Molybdenum cofactor biosynthesis, GTP => molybdenum cofactor (M00880)
PreQ1 biosynthesis, GTP => 7-Aminomethyl-7-deazaguanine (M00988)

Related pathways:
Purine metabolism; Benzoate degradation; Phenylalanine, tyrosine and tryptophan biosynthesis; One carbon pool by folate; Methane metabolism
